# RNA biosynthesis > transcriptional regulation > Homeobox  transcription factor superfamily > transcription factor (NDX)

Organism: Solanum lycopersicum
Source: MapMan bin assignment (MapMan store resource 539)

Genes assigned to this bin (1):
- LOC101264065 (nodulin homeobox)

Identifier: 15.5.3.11
Parent bin: RNA biosynthesis > transcriptional regulation > Homeobox  transcription factor superfamily
